D-glycero-D-manno-heptose 7-phosphate biosynthesis in Brumimicrobium oceani

Class: Carbohydrate biosynthesis. Proteins placed by automatic annotation (unreviewed entries).

Sub-pathway: D-glycero-alpha-D-manno-heptose 7-phosphate and D-glycero-beta-D-manno-heptose 7-phosphate from sedoheptulose 7-phosphate
Step 1 of 1: D-sedoheptulose-7-phosphate isomerase (EC 5.3.1.28). Genes: gmhA (DIT68_03195, A0A2U2XEU8)
  2 D-sedoheptulose 7-phosphate = D-glycero-alpha-D-manno-heptose 7-phosphate + D-glycero-beta-D-manno-heptose 7-phosphate [RHEA:27489]
